Organism: Aspergillus homomorphus CBS 101889. Proteins placed by automatic annotation (unreviewed entries).

Other members. Genes: BO97DRAFT_361423 (A0A395I948)

Pathway: iron-sulfur cluster biosynthesis (cofactor biosynthesis) in Aspergillus homomorphus CBS 101889.
